Organism: Roseovarius azorensis. Proteins placed by automatic annotation (unreviewed entries).

Member: carnitine 3-dehydrogenase (EC 1.1.1.108). Genes: SAMN05443999_10893 (A0A1H7T9Q1)
  carnitine + NAD(+) = 3-dehydrocarnitine + NADH + H(+) [RHEA:19265]

Pathway: carnitine metabolism (amine and polyamine metabolism) in Roseovarius azorensis.
